# RNA > regulation of transcription > MYB-related transcription factor family;RNA > regulation of transcription

Organism: Chlamydomonas reinhardtii
Source: MapMan bin assignment (MapMan 3, JGI v5.5)

RNA > regulation of transcription > MYB-related transcription factor family;RNA > regulation of transcription > MYB domain transcription factor family (2):
CHLRE_12g514400v5, CHLRE_06g275350v5

RNA > regulation of transcription > MYB-related transcription factor family;RNA > regulation of transcription > MYB domain transcription factor family;RNA (1):
CHLRE_12g495100v5

Parent bin: RNA > regulation of transcription > MYB-related transcription factor family;RNA
Child terms with annotated genes: RNA > regulation of transcription > MYB-related transcription factor family;RNA > regulation of transcription > MYB domain transcription factor family (2); RNA > regulation of transcription > MYB-related transcription factor family;RNA > regulation of transcription > MYB domain transcription factor family;RNA (1)
